L-rhamnose metabolism in Pseudomonas tritici

Class: Carbohydrate metabolism. Proteins placed by automatic annotation (unreviewed entries).

Member: L-rhamnose mutarotase (EC 5.1.3.32). Genes: rhaM (HU722_0013885, A0A8H9YZE5)
  alpha-L-rhamnose = beta-L-rhamnose [RHEA:25584]
